# Pseudomonas aeruginosa H27930

Carbohydrate-active enzymes of this genome, by CAZy family (locus or protein name [GenBank protein]).
Taxonomy ID: 287
Lineage: cellular organisms; Bacteria; Pseudomonadati; Pseudomonadota; Gammaproteobacteria; Pseudomonadales; Pseudomonadaceae; Pseudomonas; group; Pseudomonas aeruginosa
Glycoside Hydrolases (GH) in 30 proteins; GlycosylTransferases (GT) in 44 proteins; Polysaccharide Lyases (PL) in 3 proteins; Carbohydrate Esterases (CE) in 3 proteins; Auxiliary Activitys (AA) in 1 proteins; Carbohydrate-Binding Modules (CBM) in 13 proteins

GH3 (2): HW06_15635 [ALY60477.1]; HW06_22990 [ALY61874.1]
GH13 (3): HW06_20400 [ALY61385.1]; HW06_20455 [ALY61396.1]; HW06_20450 [ALY61395.1]
GH17+GT2 (1): HW06_25735 [ALY62415.1]
GH18+CBM12 (1): HW06_19575 [ALY61223.1]
GH19 (1): HW06_08825 [ALY59179.1]
GH23 (3): HW06_15560 [ALY60462.1]; HW06_16450 [ALY60633.1]; HW06_11795 [ALY59743.1]
GH23+CBM50+CBM50+CBM50 (1): HW06_22200 [ALY61735.1]
GH24 (1): HW06_22330 [ALY61758.1]
GH37 (1): HW06_19000 (TreA) [ALY61114.1]
GH39 (1): HW06_19890 [ALY61286.1]
GH50 (1): HW06_26380 [ALY62541.1]
GH73 (1): HW06_26175 [ALY62502.1]
GH77 (1): HW06_20395 [ALY61384.1]
GH102 (1): HW06_25435 [ALY62356.1]
GH103 (4): HW06_25690 [ALY62407.1]; HW06_29320 [ALY63094.1]; HW06_10650 [ALY59519.1]; HW06_10610 [ALY59512.2]
GH186 (1): HW06_03000 (MdoG) [ALY58051.1]
GHnc (3): HW06_19925 [ALY61292.1]; HW06_30190 [ALY63260.1]; HW06_15850 [ALY60520.1]
GT1 (1): HW06_13155 [ALY60009.1]
GT2 (9): HW06_02995 [ALY58050.1]; HW06_02610 [ALY57973.1]; HW06_01680 [ALY57794.1]; HW06_26555 [ALY62573.1]; HW06_12945 [ALY59967.1]; HW06_12885 [ALY59955.1]; HW06_25905 [ALY62449.1]; HW06_19910 [ALY61290.1]; HW06_28290 [ALY62896.1]
GT2+GT2 (1): HW06_26115 [ALY62491.1]
GT4 (15): HW06_04955 [ALY58426.1]; HW06_02660 [ALY57983.1]; HW06_04925 [ALY58420.1]; HW06_04915 [ALY58418.1]; HW06_04960 [ALY58427.1]; HW06_04920 [ALY58419.1]; HW06_02630 [ALY57977.1]; HW06_14890 [ALY60341.1]; HW06_14540 [ALY60274.1]; HW06_15360 [ALY60423.1]; HW06_28640 (fragment) [ALY62961.1]; HW06_19895 [ALY61287.1]; HW06_19885 [ALY61285.1]; HW06_27410 [ALY62732.1]; HW06_19880 [ALY61284.1]
GT5 (1): HW06_20385 [ALY61382.1]
GT9 (3): HW06_02670 [ALY57985.1]; HW06_02665 [ALY57984.1]; HW06_27625 [ALY62772.1]
GT19 (1): HW06_12415 [ALY59865.1]
GT28 (1): HW06_29160 (MurG) [ALY63062.1]
GT30 (1): HW06_02550 [ALY57961.1]
GT35 (1): HW06_20490 [ALY61403.1]
GT51 (3): HW06_07525 (MtgA) [ALY58927.1]; HW06_02835 [ALY58018.1]; HW06_01055 [ALY57677.1]
GT83 (1): HW06_12870 [ALY59953.1]
GT104 (1): HW06_16520 [ALY60646.1]
GT119 (2): HW06_29165 [ALY63063.1]; HW06_10605 [ALY59511.2]
GT121 (1): HW06_02605 [ALY57972.1]
GT126 (1): HW06_14855 [ALY60335.1]
PL5 (1): HW06_12915 (AlgL) [ALY59961.1]
PL7 (2): HW06_25715 [ALY62411.1]; HW06_22685 [ALY61815.1]
CE4 (1): HW06_24470 [ALY62165.1]
CE9 (1): HW06_11825 [ALY59749.1]
CE11 (1): HW06_29130 [ALY63056.1]
AA10+CBM73 (1): HW06_27360 [ALY62722.1]
CBM48+GH13 (3): HW06_20410 [ALY61387.1]; HW06_20390 [ALY61383.1]; HW06_20445 [ALY61394.1]
CBM50 (5): HW06_03515 [ALY58149.1]; HW06_02215 [ALY57897.1]; HW06_02340 [ALY57919.1]; HW06_05660 [ALY58567.1]; HW06_12515 [ALY59884.1]
CBMnc+CBM22 (1): HW06_16890 [ALY60716.1]